Pathway: Nitrogen metabolism - Pedobacter gandavensis
KEGG pathway pgj00910
Organism: Pedobacter gandavensis (Prokaryotes > Bacteria > Bacteroidota > Pedobacter)
The steps and any description are KEGG's general ones. This genome's genes are matched to them by orthology.
Class: Metabolism > Energy metabolism

[Reactions]
* Nitric oxide => Nitrous oxide. 2 Nitric oxide + 2 Ferrocytochrome c + 2 H+ <=> Nitrous oxide + 2 Ferricytochrome c + H2O (R00294, EC 1.7.2.5). Catalysed by nitric oxide reductase subunit B: QG516_24530.
* Ammonia => L-Glutamine. ATP + L-Glutamate + Ammonia <=> ADP + Orthophosphate + L-Glutamine (R00253, EC 6.3.1.2). Catalysed by glutamine synthetase: QG516_08495, QG516_20670.
* L-Glutamate <=> Ammonia. L-Glutamate + NAD+ + H2O <=> 2-Oxoglutarate + Ammonia + NADH + H+ (R00243, EC 1.4.1.3). Catalysed by glutamate dehydrogenase (NAD(P)+): QG516_09730.
* L-Glutamate <=> Ammonia. L-Glutamate + NADP+ + H2O <=> 2-Oxoglutarate + Ammonia + NADPH + H+ (R00248, EC 1.4.1.13, 1.4.1.3, 1.4.1.4). Catalysed by glutamate dehydrogenase (NAD(P)+): QG516_09730; glutamate dehydrogenase (NADP+): gdhA (QG516_04530); glutamate synthase (NADPH) large chain: gltB (QG516_00775); glutamate synthase (NADPH) small chain: QG516_00780.
* L-Glutamine => L-Glutamate. 2 L-Glutamate + NADP+ <=> L-Glutamine + 2-Oxoglutarate + NADPH + H+ (R00114, EC 1.4.1.13). Catalysed by glutamate synthase (NADPH) large chain: gltB; glutamate synthase (NADPH) small chain: QG516_00780.
* CO2 => HCO3-. HCO3- + H+ <=> CO2 + H2O (R10092, EC 4.2.1.1). Catalysed by carbonic anhydrase: can (QG516_17695).
